Biosynthesis of ansamycins in Exiguobacterium sp. (strain ATCC BAA-1283 / AT1b)
Subsystem of Path2Models BMID000000141857, a genome-scale metabolic model of Exiguobacterium sp. (strain ATCC BAA-1283 / AT1b). It holds 1 reaction and 1 gene.
The model assigns no subsystems; reactions are grouped by the KEGG pathway of their KEGG reaction, so a group may be only a fragment of its pathway. Arrows are two-way because the pipeline did not curate directions.

1. sedoheptulose-7-phosphate:D-glyceraldehyde-3-phosphate glycolaldehydetransferase, EC 2.2.1.-, 2.2.1.1
   sedoheptulose 7-phosphate(2-) + 1-deoxy-1-imino-D-erythrose 4-phosphate <=> 3-amino-3-deoxy-D-fructose 6-phosphate + D-ribose 5-phosphate  (intracellular)
   Genes: EAT1b_0404